One subsystem of EMBL GEMs Echinicola vietnamensis DSM 17526, a genome-scale metabolic model of Echinicola vietnamensis DSM 17526: 11 reactions and 5 genes.
The model file names no subsystems; reactions are grouped by the subsystem or pathway that their identifiers have in BiGG, VMH, KEGG or MetaCyc, so a group may be only a fragment of its pathway.

1. N-Acetylneuraminate pyruvate-lyase, EC 2.5.1.56
   N-Acetyl-D-mannosamine + H2O + Phosphoenolpyruvate -> N-Acetylneuraminate + Phosphate  (cytosol)

2. Murein D,D-carboxypeptidase (murein5p3p) (periplasm), EC 3.4.16.4
   H2O + Two linked disacharide pentapeptide and tripeptide murein units (uncrosslinked, middle of chain) -> D-Alanine + Two linked disacharide tetrapeptide and tripeptide murein units (uncrosslinked, middle of chain)  (periplasm)
   Genes: WP_015266039.1

3. Murein polymerizing transglycosylase
   2 Undecaprenyl-diphospho-N-acetylmuramoyl-(N-acetylglucosamine)-L-ala-D-glu-meso-2,6-diaminopimeloyl-D-ala-D-ala [cytosol] -> 2 H+ [cytosol] + 2 Undecaprenyl diphosphate [cytosol] + Two linked disacharide pentapeptide murein units (uncrosslinked, middle of chain) [periplasm]
   Genes: WP_015264173.1 or WP_015264989.1 or WP_041739348.1

4. Murein crosslinking transpeptidase 1A:(A2pm->D-ala) (periplasm)
   Two linked disacharide pentapeptide murein units (uncrosslinked, middle of chain) -> D-Alanine + Two disacharide linked murein units, pentapeptide crosslinked tetrapeptide (A2pm->D-ala) (middle of chain)  (periplasm)
   Genes: WP_015264989.1 or WP_015265294.1

5. Murein D,D-carboxypeptidase (murein5px4p) (periplasm), EC 3.4.16.4
   H2O + Two disacharide linked murein units, pentapeptide crosslinked tetrapeptide (A2pm->D-ala) (middle of chain) -> D-Alanine + Two disacharide linked murein units, tetrapeptide corsslinked tetrapeptide (A2pm->D-ala) (middle of chain)  (periplasm)
   Genes: WP_015266039.1

6. Murein crosslinking transpeptidase 1B:(A2pm->A2pm) (periplasm)
   Two linked disacharide pentapeptide murein units (uncrosslinked, middle of chain) -> D-Alanyl-D-alanine + Two disacharide linked murein units, pentapeptide corsslinked tripeptide (A2pm->A2pm) (middle of chain)  (periplasm)
   Genes: WP_015264989.1 or WP_015265294.1

7. Murein D,D-carboxypeptidase (murein5p5p) (periplasm), EC 3.4.16.4
   H2O + Two linked disacharide pentapeptide murein units (uncrosslinked, middle of chain) -> D-Alanine + Two linked disacharide pentapeptide and tetrapeptide murein units (uncrosslinked, middle of chain)  (periplasm)
   Genes: WP_015266039.1

8. Murein D,D-carboxypeptidase (murein5p4p) (periplasm), EC 3.4.16.4
   H2O + Two linked disacharide pentapeptide and tetrapeptide murein units (uncrosslinked, middle of chain) -> D-Alanine + Two linked disacharide tetrapeptide murein units (uncrosslinked, middle of chain)  (periplasm)
   Genes: WP_015266039.1

9. Murein polymerizing transglycosylase 2 (three linked units)
   Undecaprenyl-diphospho-N-acetylmuramoyl-(N-acetylglucosamine)-L-ala-D-glu-meso-2,6-diaminopimeloyl-D-ala-D-ala [cytosol] + Two linked disacharide pentapeptide murein units (uncrosslinked, middle of chain) [periplasm] -> H+ [cytosol] + Undecaprenyl diphosphate [cytosol] + Three linked disacharide pentapeptide murein units (uncrosslinked, middle of chain) [periplasm]
   Genes: WP_015264989.1

10. Murein crosslinking transpeptidase 1A:(A2pm->D-ala) (periplasm)
   Three linked disacharide pentapeptide murein units (uncrosslinked, middle of chain) -> 2 D-Alanine + Three disacharide linked murein units (pentapeptide crosslinked tetrapeptide (A2pm->D-ala) tetrapeptide corsslinked tetrapeptide (A2pm->D-ala)) (middle of chain)  (periplasm)
   Genes: WP_015264989.1 or WP_015265294.1

11. Murein D,D-carboxypeptidase (murein5px4px4p) (periplasm), EC 3.4.16.4
   H2O + Three disacharide linked murein units (pentapeptide crosslinked tetrapeptide (A2pm->D-ala) tetrapeptide corsslinked tetrapeptide (A2pm->D-ala)) (middle of chain) -> D-Alanine + Three disacharide linked murein units (tetrapeptide crosslinked tetrapeptide (A2pm->D-ala) & tetrapeptide corsslinked tetrapeptide (A2pm->D-ala)) (middle of chain)  (periplasm)
   Genes: WP_015266039.1

Subsystem: Murein Biosynthesis